UMP biosynthesis via salvage pathway in Corynebacterium hindlerae

Class: Pyrimidine metabolism. Proteins placed by automatic annotation (unreviewed entries).

Sub-pathway: UMP from uracil
Step 1 of 1: uracil phosphoribosyltransferase (EC 2.4.2.9). Genes: upp (HW450_04620, A0A7G5FHB5)
  UMP + diphosphate = 5-phospho-alpha-D-ribose 1-diphosphate + uracil [RHEA:13017]
